A KEGG organism pathway
Organism: Aliiglaciecola sp. LCG003 (Prokaryotes > Bacteria > other Gammaproteobacteria > Aliiglaciecola)
Genes are placed on KEGG's reference pathway by orthology. The organism may not use every step.

[Reaction sequence 1]
Step 1: Phosphoenolpyruvate + CO2 => Oxaloacetate. Orthophosphate + Oxaloacetate <=> H2O + Phosphoenolpyruvate + CO2 (R00345, EC 4.1.1.31). Catalysed by phosphoenolpyruvate carboxylase: ppc (QR722_15885).
Step 2: Oxaloacetate => (S)-Malate. (S)-Malate + NAD+ <=> Oxaloacetate + NADH + H+ (R00342, EC 1.1.1.37). Catalysed by malate dehydrogenase: mdh (QR722_15895).

[Reaction sequence 2 (genes listed for only part of it)]
Step 1: CO2 + D-Ribulose 1,5-bisphosphate => 3-Phospho-D-glycerate. Reaction R00024. No gene is listed for this step.
Step 2: 3-Phospho-D-glycerate => 3-Phospho-D-glyceroyl phosphate. ATP + 3-Phospho-D-glycerate <=> ADP + 3-Phospho-D-glyceroyl phosphate (R01512, EC 2.7.2.3). Catalysed by phosphoglycerate kinase: QR722_15045.
Step 3: 3-Phospho-D-glyceroyl phosphate => D-Glyceraldehyde 3-phosphate. D-Glyceraldehyde 3-phosphate + Orthophosphate + NAD+ <=> 3-Phospho-D-glyceroyl phosphate + NADH + H+ (R01061, EC 1.2.1.12). Catalysed by glyceraldehyde 3-phosphate dehydrogenase (phosphorylating): QR722_10770, gap (QR722_10795).
Step 4: D-Glyceraldehyde 3-phosphate <=> Glycerone phosphate (R01015, EC 5.3.1.1). Catalysed by triosephosphate isomerase (TIM): tpiA (QR722_10560).
Step 5: D-Glyceraldehyde 3-phosphate + Glycerone phosphate => D-Fructose 1,6-bisphosphate. D-Fructose 1,6-bisphosphate <=> Glycerone phosphate + D-Glyceraldehyde 3-phosphate (R01068, EC 4.1.2.13). Catalysed by fructose-bisphosphate aldolase, class I: QR722_15040.
Step 6: D-Fructose 1,6-bisphosphate => D-Fructose 6-phosphate. D-Fructose 1,6-bisphosphate + H2O <=> D-Fructose 6-phosphate + Orthophosphate (R00762, EC 3.1.3.11). Catalysed by fructose-1,6-bisphosphatase I: QR722_01135.
Step 7: D-Fructose 6-phosphate + D-Glyceraldehyde 3-phosphate <=> D-Erythrose 4-phosphate + D-Xylulose 5-phosphate (R01067, EC 2.2.1.1). Catalysed by transketolase: QR722_06005, QR722_06010, tkt (QR722_15055).
Step 8: D-Erythrose 4-phosphate + Glycerone phosphate => Sedoheptulose 1,7-bisphosphate. Sedoheptulose 1,7-bisphosphate <=> Glycerone phosphate + D-Erythrose 4-phosphate (R01829, EC 4.1.2.13). Catalysed by fructose-bisphosphate aldolase, class I: QR722_15040.
Step 9: From the product of step 7: D-Erythrose 4-phosphate + D-Fructose 6-phosphate => Sedoheptulose 7-phosphate + D-Glyceraldehyde 3-phosphate. Sedoheptulose 7-phosphate + D-Glyceraldehyde 3-phosphate <=> D-Erythrose 4-phosphate + D-Fructose 6-phosphate (R08575, EC 2.2.1.2). Catalysed by transaldolase: tal (QR722_15200).
Step 10: From the product of step 8: Sedoheptulose 1,7-bisphosphate => Sedoheptulose 7-phosphate. Reaction R01845. No gene is listed for this step.
Step 11: Sedoheptulose 7-phosphate + D-Glyceraldehyde 3-phosphate <=> D-Ribose 5-phosphate + D-Xylulose 5-phosphate (R01641, EC 2.2.1.1). Catalysed by transketolase: QR722_06005, QR722_06010, tkt.
Step 12: D-Ribose 5-phosphate <=> D-Ribulose 5-phosphate (R01056, EC 5.3.1.6). Catalysed by ribose 5-phosphate isomerase A: rpiA (QR722_04080).
Step 13: From the product of step 11: D-Xylulose 5-phosphate => D-Ribulose 5-phosphate. D-Ribulose 5-phosphate <=> D-Xylulose 5-phosphate (R01529, EC 5.1.3.1). Catalysed by ribulose-phosphate 3-epimerase: rpe (QR722_02905).
Step 14: D-Ribulose 5-phosphate => D-Ribulose 1,5-bisphosphate. ATP + D-Ribulose 5-phosphate <=> ADP + D-Ribulose 1,5-bisphosphate (R01523, EC 2.7.1.19). Catalysed by phosphoribulokinase: QR722_18440.

[Further reactions]
- (S)-Malate <=> Pyruvate + CO2. (S)-Malate + NADP+ <=> Pyruvate + CO2 + NADPH + H+ (R00216, EC 1.1.1.40). Catalysed by malate dehydrogenase (oxaloacetate-decarboxylating)(NADP+): QR722_17610.

The pathway described above: Carbon fixation in photosynthetic organisms - Aliiglaciecola sp. LCG003
KEGG pathway alii00710
Class: Metabolism > Energy metabolism

[Modules complete in this genome]
- CAM (Crassulacean acid metabolism), dark (M00168)
